Pathway: Cysteine and methionine metabolism - Candidatus Fluviicola riflensis
KEGG pathway flu00270
Organism: Candidatus Fluviicola riflensis (Prokaryotes > Bacteria > Bacteroidota > Fluviicola)
Projected from a reference pathway through KEGG orthologs, so not all of it need apply to this organism.
Class: Metabolism > Amino acid metabolism

Methionine degradation (module M00035, complete in this genome)
1) L-Methionine => S-Adenosyl-L-methionine. Orthophosphate + Diphosphate + S-Adenosyl-L-methionine <=> ATP + L-Methionine + H2O (R00177, EC 2.5.1.6). Catalysed by S-adenosylmethionine synthetase: CHH17_14785.
2) S-Adenosyl-L-methionine => S-Adenosyl-L-homocysteine. S-Adenosyl-L-methionine + DNA cytosine <=> S-Adenosyl-L-homocysteine + 5-Methylcytosine in DNA (R04858, EC 2.1.1.37). Catalysed by DNA (cytosine-5)-methyltransferase 1: CHH17_16920.
3) S-Adenosyl-L-homocysteine => L-Homocysteine. S-Adenosyl-L-homocysteine + H2O <=> Adenosine + L-Homocysteine (R00192, EC 3.13.2.1). Catalysed by adenosylhomocysteinase: CHH17_02170.
4) L-Serine + L-Homocysteine => L-Cystathionine. L-Serine + L-Homocysteine <=> L-Cystathionine + H2O (R01290, EC 4.2.1.22). Catalysed by cystathionine beta-synthase: CHH17_09980.

Methionine biosynthesis, aspartate => homoserine => methionine (module M00017, partly present)
1) L-Aspartate => 4-Phospho-L-aspartate. ATP + L-Aspartate <=> ADP + 4-Phospho-L-aspartate (R00480, EC 2.7.2.4). Catalysed by aspartate kinase: CHH17_15320.
2) 4-Phospho-L-aspartate => L-Aspartate 4-semialdehyde. L-Aspartate 4-semialdehyde + Orthophosphate + NADP+ <=> 4-Phospho-L-aspartate + NADPH + H+ (R02291, EC 1.2.1.11). Catalysed by aspartate-semialdehyde dehydrogenase: CHH17_00340.
3) L-Aspartate 4-semialdehyde <=> L-Homoserine. L-Homoserine + NAD+ <=> L-Aspartate 4-semialdehyde + NADH + H+ (R01773, EC 1.1.1.3). Catalysed by homoserine dehydrogenase: CHH17_10040. Alternatively: L-Homoserine + NADP+ <=> L-Aspartate 4-semialdehyde + NADPH + H+ (R01775, EC 1.1.1.3). Catalysed by homoserine dehydrogenase: CHH17_10040.
4) L-Homoserine <=> O-Succinyl-L-homoserine. Succinyl-CoA + L-Homoserine <=> CoA + O-Succinyl-L-homoserine (R01777, EC 2.3.1.46). Catalysed by homoserine O-acetyltransferase/O-succinyltransferase: metX (CHH17_10045).
5) O-Succinyl-L-homoserine => L-Cystathionine. Reaction R03260. No gene is listed for this step.
6) From the product of step 3: L-Homoserine => O-Phospho-L-homoserine. Reaction R01771. No gene is listed for this step.
7) O-Phospho-L-homoserine => L-Cystathionine. Reaction R13363. No gene is listed for this step.
8) L-Cystathionine => L-Homocysteine. Reaction R01286. No gene is listed for this step.
9) L-Homocysteine => L-Methionine. 5-Methyltetrahydrofolate + L-Homocysteine <=> Tetrahydrofolate + L-Methionine (R00946, EC 2.1.1.13). Catalysed by 5-methyltetrahydrofolate--homocysteine methyltransferase: CHH17_15645, CHH17_15650.

Further reactions
S-Adenosylmethioninamine => 5'-Methylthioadenosine. S-Adenosylmethioninamine + Putrescine <=> 5'-Methylthioadenosine + Spermidine (R01920, EC 2.5.1.16). Catalysed by spermidine synthase: CHH17_07445.
S-Methyl-5-thio-D-ribose 1-phosphate <=> S-Methyl-5-thio-D-ribulose 1-phosphate (R04420, EC 5.3.1.23). Catalysed by methylthioribose-1-phosphate isomerase: mtnA (CHH17_01690).
S-Methyl-5-thio-D-ribulose 1-phosphate => 2,3-Diketo-5-methylthiopentyl-1-phosphate. S-Methyl-5-thio-D-ribulose 1-phosphate <=> 2,3-Diketo-5-methylthiopentyl-1-phosphate + H2O (R07392, EC 4.2.1.109). Catalysed by methylthioribulose-1-phosphate dehydratase: mtnB (CHH17_01665).
2,3-Diketo-5-methylthiopentyl-1-phosphate => 1,2-Dihydroxy-5-(methylthio)pent-1-en-3-one. 2,3-Diketo-5-methylthiopentyl-1-phosphate + H2O <=> 1,2-Dihydroxy-5-(methylthio)pent-1-en-3-one + Orthophosphate (R07395, EC 3.1.3.77). Catalysed by enolase-phosphatase E1: mtnC (CHH17_01685).
1,2-Dihydroxy-5-(methylthio)pent-1-en-3-one => 4-Methylthio-2-oxobutanoic acid. 1,2-Dihydroxy-5-(methylthio)pent-1-en-3-one + Oxygen <=> 4-Methylthio-2-oxobutanoic acid + Formate (R07364, EC 1.13.11.54). Catalysed by 1,2-dihydroxy-3-keto-5-methylthiopentene dioxygenase: CHH17_01675.
L-Cystathionine <=> L-Cysteine. L-Cystathionine + H2O <=> L-Cysteine + Ammonia + 2-Oxobutanoate (R01001, EC 4.4.1.1). Catalysed by cystathionine gamma-lyase: CHH17_16475.
L-Methionine => Methanethiol. L-Methionine + H2O <=> Methanethiol + Ammonia + 2-Oxobutanoate (R00654, EC 4.4.1.11). Catalysed by methionine-gamma-lyase: CHH17_17735.
1,2-Dihydroxy-5-(methylthio)pent-1-en-3-one => 3-(Methylthio)propanoate. 1,2-Dihydroxy-5-(methylthio)pent-1-en-3-one + Oxygen <=> 3-(Methylthio)propanoate + Formate + CO (R07363, EC 1.13.11.53). Catalysed by 1,2-dihydroxy-3-keto-5-methylthiopentene dioxygenase: CHH17_01675.
L-Homoserine => O-Acetyl-L-homoserine. Acetyl-CoA + L-Homoserine <=> CoA + O-Acetyl-L-homoserine (R01776, EC 2.3.1.31). Catalysed by homoserine O-acetyltransferase/O-succinyltransferase: metX.
2-Oxobutanoate <=> (S)-2-Aminobutanoate. (S)-2-Aminobutanoate + 2-Oxoglutarate <=> 2-Oxobutanoate + L-Glutamate (R10991, EC 2.6.1.42). Catalysed by branched-chain amino acid aminotransferase: CHH17_07995, CHH17_08500.
O-Succinyl-L-homoserine => L-Homocysteine. O-Succinyl-L-homoserine + Hydrogen sulfide <=> L-Homocysteine + Succinate (R01288, EC 2.5.1.-). Catalysed by O-succinylhomoserine sulfhydrylase: CHH17_10030.
L-Cysteine <=> Pyruvate. L-Cysteine + H2O <=> Hydrogen sulfide + Pyruvate + Ammonia (R00782, EC 4.4.1.1). Catalysed by cystathionine gamma-lyase: CHH17_16475.
3-Sulfino-L-alanine => 3-Sulfinylpyruvate. 3-Sulfino-L-alanine + 2-Oxoglutarate <=> 3-Sulfinylpyruvate + L-Glutamate (R02619, EC 2.6.1.1). Catalysed by aspartate aminotransferase: CHH17_05655, CHH17_07030, CHH17_13440.
L-Cysteine <=> Mercaptopyruvate. L-Cysteine + 2-Oxoglutarate <=> Mercaptopyruvate + Glutamate (R00896, EC 2.6.1.1). Catalysed by aspartate aminotransferase: CHH17_05655, CHH17_07030, CHH17_13440.
L-Cysteate <=> 3-Sulfopyruvate. L-Cysteate + 2-Oxoglutarate <=> 3-Sulfopyruvate + L-Glutamate (R02433, EC 2.6.1.1). Catalysed by aspartate aminotransferase: CHH17_05655, CHH17_07030, CHH17_13440.
L-Cystine => Thiocysteine. L-Cystine + H2O <=> Pyruvate + Ammonia + Thiocysteine (R02408, EC 4.4.1.1). Catalysed by cystathionine gamma-lyase: CHH17_16475.
O-Phospho-L-serine <=> 3-Phosphonooxypyruvate. O-Phospho-L-serine + 2-Oxoglutarate <=> 3-Phosphonooxypyruvate + L-Glutamate (R04173, EC 2.6.1.52). Catalysed by phosphoserine aminotransferase: CHH17_07945.
3-Phosphonooxypyruvate <=> 3-Phospho-D-glycerate. 3-Phospho-D-glycerate + NAD+ <=> 3-Phosphonooxypyruvate + NADH + H+ (R01513, EC 1.1.1.95). Catalysed by D-3-phosphoglycerate dehydrogenase / 2-oxoglutarate reductase: CHH17_07950, CHH17_17745.
L-Methionine S-oxide => L-Methionine. L-Methionine + Thioredoxin disulfide + H2O <=> L-Methionine S-oxide + Thioredoxin (R02025, EC 1.8.4.14). Catalysed by L-methionine (R)-S-oxide reductase: CHH17_16435.
(2R)-3-Sulfolactate <=> 3-Sulfopyruvate. (2R)-3-Sulfolactate + NAD+ <=> 3-Sulfopyruvate + NADH + H+ (R07136, EC 1.1.1.37). Catalysed by malate dehydrogenase: mdh (CHH17_06380).

Modules complete in this genome
Methionine degradation (M00035)
Cysteine biosynthesis, homocysteine + serine => cysteine (M00338)
